Glycolysis in Sulfidibacter corallicola

Class: Carbohydrate degradation. Proteins placed by automatic annotation (unreviewed entries).

Sub-pathway: D-glyceraldehyde 3-phosphate and glycerone phosphate from D-glucose
Step 2 of 4: glucose-6-phosphate isomerase (EC 5.3.1.9). Genes: pgi (J3U87_10175, A0A8A4TUY6)
  alpha-D-glucose 6-phosphate = beta-D-fructose 6-phosphate [RHEA:11816]
Step 3 of 4: 6-phosphofructokinase (EC 2.7.1.11); diphosphate--fructose-6-phosphate 1-phosphotransferase (EC 2.7.1.90). Genes: pfkA (J3U87_05720, A0A8A4TSC0)
  beta-D-fructose 6-phosphate + ATP = beta-D-fructose 1,6-bisphosphate + ADP + H(+) [RHEA:16109]
  beta-D-fructose 6-phosphate + diphosphate = beta-D-fructose 1,6-bisphosphate + phosphate + H(+) [RHEA:13613]
Step 4 of 4: fructose-bisphosphate aldolase (EC 4.1.2.13). Genes: J3U87_05925 (A0A8A4TR43)
  beta-D-fructose 1,6-bisphosphate = D-glyceraldehyde 3-phosphate + dihydroxyacetone phosphate [RHEA:14729]

Sub-pathway: D-glyceraldehyde 3-phosphate from glycerone phosphate
Step 1 of 1: triose-phosphate isomerase (EC 5.3.1.1). Genes: tpiA (J3U87_18475, A0A8A4TEC4)
  D-glyceraldehyde 3-phosphate = dihydroxyacetone phosphate [RHEA:18585]

Sub-pathway: pyruvate from D-glyceraldehyde 3-phosphate
Step 2 of 5: phosphoglycerate kinase (EC 2.7.2.3). Genes: pgk (J3U87_18480, A0A8A4TD38)
  (2R)-3-phosphoglycerate + ATP = (2R)-3-phospho-glyceroyl phosphate + ADP [RHEA:14801]
Step 3 of 5: phosphoglycerate mutase (2,3-diphosphoglycerate-dependent) (EC 5.4.2.11); phosphoglycerate mutase (2,3-diphosphoglycerate-independent) (EC 5.4.2.12). Genes: J3U87_06490 (A0A8A4U031)
  (2R)-2-phosphoglycerate = (2R)-3-phosphoglycerate [RHEA:15901]
Step 4 of 5: phosphopyruvate hydratase (EC 4.2.1.11). Genes: eno (J3U87_02310, A0A8A4TMS8)
  (2R)-2-phosphoglycerate = phosphoenolpyruvate + H2O [RHEA:10164]
Step 5 of 5: pyruvate kinase (EC 2.7.1.40). Genes: pyk (J3U87_34875, A0A8A4TPA5)
  pyruvate + ATP = phosphoenolpyruvate + ADP + H(+) [RHEA:18157]
